DUMP biosynthesis in Pelistega ratti

Class: Pyrimidine metabolism. Proteins placed by automatic annotation (unreviewed entries).

Sub-pathway: dUMP from dCTP (dUTP route)
Step 1 of 2: dCTP deaminase (EC 3.5.4.13). Genes: dcd (F9B74_07065, A0A6L9Y6I4)
  dCTP + H2O + H(+) = dUTP + NH4(+) [RHEA:22680]
Step 2 of 2: dUTP diphosphatase (EC 3.6.1.23). Genes: dut (F9B74_08605, A0A6L9Y915)
  dUTP + H2O = dUMP + diphosphate + H(+) [RHEA:10248]
